UMP biosynthesis via de novo pathway in Neptunomonas concharum

Class: Pyrimidine metabolism. Proteins placed by automatic annotation (unreviewed entries).

Sub-pathway: (S)-dihydroorotate from bicarbonate
Step 1 of 3: carbamoyl-phosphate synthase (glutamine-hydrolyzing) (EC 6.3.5.5); glutaminase (EC 3.5.1.2). Genes: carA (F0U83_15305, A0A5P1REA1)
  hydrogencarbonate + L-glutamine + 2 ATP + H2O = carbamoyl phosphate + L-glutamate + 2 ADP + phosphate + 2 H(+) [RHEA:18633]
  L-glutamine + H2O = L-glutamate + NH4(+) [RHEA:15889]
Step 1 of 3: carbamoyl-phosphate synthase (glutamine-hydrolyzing) (EC 6.3.5.5); carbamoyl-phosphate synthase (ammonia) (EC 6.3.4.16). Genes: carB (F0U83_15300, A0A5P1RE97)
  hydrogencarbonate + L-glutamine + 2 ATP + H2O = carbamoyl phosphate + L-glutamate + 2 ADP + phosphate + 2 H(+) [RHEA:18633]
  hydrogencarbonate + NH4(+) + 2 ATP = carbamoyl phosphate + 2 ADP + phosphate + 2 H(+) [RHEA:18029]
Step 2 of 3: aspartate carbamoyltransferase (EC 2.1.3.2). Genes: pyrB (F0U83_01465, A0A5P1R866)
  carbamoyl phosphate + L-aspartate = N-carbamoyl-L-aspartate + phosphate + H(+) [RHEA:20013]
Step 3 of 3: dihydroorotase (EC 3.5.2.3). Genes: pyrC (F0U83_10435, A0A5P1RCW7)
  (S)-dihydroorotate + H2O = N-carbamoyl-L-aspartate + H(+) [RHEA:24296]

Sub-pathway: orotate from (S)-dihydroorotate (quinone route)
Step 1 of 1: dihydroorotate dehydrogenase (quinone) (EC 1.3.5.2). Genes: pyrD (F0U83_06160, A0A5P1R9P3)
  (S)-dihydroorotate + a quinone = orotate + a quinol [RHEA:30187]

Sub-pathway: UMP from orotate
Step 1 of 2: orotate phosphoribosyltransferase (EC 2.4.2.10). Genes: pyrE (F0U83_16380, A0A5P1RG82)
  orotidine 5'-phosphate + diphosphate = orotate + 5-phospho-alpha-D-ribose 1-diphosphate [RHEA:10380]
Step 2 of 2: orotidine-5'-phosphate decarboxylase (EC 4.1.1.23). Genes: pyrF (F0U83_04210, A0A5P1RGW6)
  orotidine 5'-phosphate + H(+) = UMP + CO2 [RHEA:11596]

Not placed at a step:
Other members. Genes: F0U83_00185 (A0A5P1R6D4)
